seleno-amino acid detoxification and volatilization III

Organism: Nelumbo nucifera
Source: SacredlotusCyc enzyme list, placed on PMN pathways by enzyme name (computationally predicted pathway/genome database)

Identifier: PWY-6933
Synonyms: Se volatilization III; Se-amino acid detoxification and volatilization III; selenium volatilization III; seleno-compound volatilization III; dimethyldiselenide biosynthesis; DMeDSe biosynthesis; DMDSe biosynthesis
Pathway class: Seleno-Amino Acid Detoxification
Linked pathways: L-selenocysteine -> seleno-amino acid biosynthesis (plants)
Evidence in the reference record: computational

Summary (from the reference record of this pathway):
General Background Selenium is an essential micronutrient for animals and humans but has not yet been proven to be an essential micronutrient for land plants [PMID 11683552, 16307305]. There is evidence, however, of Chlamydomonas proteins that contains a selenocysteine residue suggesting that algal species might also require Se0 [PMID 17105189, 12110581]. The health requirement of Se0 for humans and animals can be met by crops and forage plants that contain selenocompounds. Helianthus annuus among the oilseed crops was shown to be a good source for this micronutrient [PMID 15012198]. In addition, there is evidence that certain seleno-compounds, including selenomethylselenocysteine, have anti-carcinogenic properties [PMID 21213327, 14748935]. Despite its importance as a micronutrient, higher concentrations of Se0 are toxic to humans, other animals, and plants largely because transporters and enzymes involved in sulfur and sulfo-compound metabolism can often erroneously substitute Se0 for sulfur and can misincorporate seleno-amino acids into proteins [PMID 21913064, 12753978, 16661781]. In general, plants take up both selenate and selenite from soil. A series of reduction steps converts selenate to selenide / hydrogen selenide and this is assimilated into the seleno-amino acids selenocysteine and selenomethionine [PMID 19309459]. In Se accumulator plants, these seleno-amino acids may be modified to create organic seleno-compounds for storage. Seasonal weeds like Silene gallica and Avena sterilis ludoviciana along with perennial weeds like Cirsium arvense employ this strategy and accumulate high amounts of Se0 [PMID 19800657]. Se accumulation can help to protect plants against attacks by prairie dogs, insects, and fungi (see refs in [PMID 21628258]). Other plants, like Arabidopsis thaliana col generate seleno-compounds as well, but rather than storing them, they transform them into less toxic volatile compounds such as dimethyl diselenide (DMDSe) that can then be released from the plants [PMID 10759525]. This process is also called phytovolatilization [PMID 19656903]. While these strategies directly benefit the plants that employ them, they can also be put to use for the phytoremediation of seleniferous soils that contain dangerously high amounts of Se0. Numerous insights into endogenous seleno-compound metabolism in plants have been gained through efforts to engineer plants that show improved selenium phytoremediation abilities [PMID 15005814, 19800657, 19893365, 17445958, 10759525]. About this pathway To reduce the risk of misincorporating selenocysteine into proteins, this compound can be methylated to form the non-coding seleno-amino acid selenomethylselenocysteine. Some Se hyperaccumulating plants may contain very high levels of this compound. In addition Se-non-accumulators and accumulators may also further metabolize selenomethylselenocysteine to produce the volatile dimethyl diselenide. For example, this compound, and not dimethyl selenide appears to be the only seleno-volatile compound produced by the hyperaccumulator Astragalus bisulcatus whereas both are made by Brassica juncea [PMID 14671009]. The exact steps involved in this pathway have not been elucidated. It is possible that a series of reactions involving first a selenium methylselenocysteine selenoxide intermediate and then a methaneseleniol intermediate are required, similar to the enzymatic steps observed for dimethyldisulfide biosynthesis [PMID 16307305]. It is also possible that some of the selenocysteine can be shunted toward dimethyl selenide production if enzymes such as the bacterial thiopurine methyltransferase are found to occur in plants [PMID 12003960, 16307305]. Selenocysteine may also be used to form L-γ-glutamyl-Se-methylselenocysteine as this compound has been seen to accumulate in Arabidopsis over-expressing a selenocysteine methyltransferase enzyme and natively, in the hyperaccumulator Astragalus bisulcatus [PMID 5370015, 16307305].

Reaction steps:
1. L-selenocysteine + S-adenosyl-L-methionine => Se-methyl-L-selenocysteine + S-adenosyl-L-homocysteine + H+ (EC 2.1.1.280; RXN-11061)
   enzyme: selenocysteine methyltransferase, encoded by LOC104598641, LOC104601878, LOC104602967, LOC104596905, LOC104596590
2. Se-methyl-L-selenocysteine + H2O => methaneselenol + pyruvate + ammonium (EC 4.4.1.11; RXN-11063)
   no enzyme is linked to this step in the database

Genes (5): LOC104598641, LOC104601878, LOC104602967, LOC104596905, LOC104596590
